Organism: Pseudomonas taiwanensis. Proteins placed by automatic annotation (unreviewed entries).

Member: enoyl-[acyl-carrier-protein] reductase (NADH) (EC 1.3.1.9); trans-2-enoyl-CoA reductase (NAD(+)) (EC 1.3.1.44). Genes: fabV (ICN73_10650, A0A7L9GL99)
  a 2,3-saturated acyl-[ACP] + NAD(+) = a (2E)-enoyl-[ACP] + NADH + H(+) [RHEA:10240]
  a 2,3-saturated acyl-CoA + NAD(+) = a (2E)-enoyl-CoA + NADH + H(+) [RHEA:18177]
Member: 3-hydroxyacyl-[acyl-carrier-protein] dehydratase (EC 4.2.1.59); trans-2-decenoyl-[acyl-carrier-protein] isomerase (EC 5.3.3.14). Genes: fabA (ICN73_24245, A0A7L9GEW5)
  a (3R)-hydroxyacyl-[ACP] = a (2E)-enoyl-[ACP] + H2O [RHEA:13097]
  (3R)-hydroxydecanoyl-[ACP] = (2E)-decenoyl-[ACP] + H2O [RHEA:41860]
  (2E)-decenoyl-[ACP] = (3Z)-decenoyl-[ACP] [RHEA:23568]
Member: 3-oxoacyl-[acyl-carrier-protein] reductase (EC 1.1.1.100). Genes: fabG (ICN73_13845, A0A7L9G9C1)
  a (3R)-hydroxyacyl-[ACP] + NADP(+) = a 3-oxoacyl-[ACP] + NADPH + H(+) [RHEA:17397]
Member: beta-ketoacyl-[acyl-carrier-protein] synthase I (EC 2.3.1.41). Genes: fabB (ICN73_24250, A0A7L9GEQ4)
  a fatty acyl-[ACP] + malonyl-[ACP] + H(+) = a 3-oxoacyl-[ACP] + holo-[ACP] + CO2 [RHEA:22836]
  (3Z)-decenoyl-[ACP] + malonyl-[ACP] + H(+) = 3-oxo-(5Z)-dodecenoyl-[ACP] + holo-[ACP] + CO2 [RHEA:54940]
Member: beta-ketoacyl-[acyl-carrier-protein] synthase I (EC 2.3.1.41); beta-ketoacyl-[acyl-carrier-protein] synthase II (EC 2.3.1.179). Genes: fabF (ICN73_13855, A0A7L9G9J5), fabF (ICN73_19175, A0A7L9GN92)
  a fatty acyl-[ACP] + malonyl-[ACP] + H(+) = a 3-oxoacyl-[ACP] + holo-[ACP] + CO2 [RHEA:22836]
  (9Z)-hexadecenoyl-[ACP] + malonyl-[ACP] + H(+) = 3-oxo-(11Z)-octadecenoyl-[ACP] + holo-[ACP] + CO2 [RHEA:55040]
Other members. Genes: acpP (ICN73_13850, A0A7L9G996), ICN73_03665 (A0A7L9GHP4)

Pathway: fatty acid biosynthesis (lipid metabolism) in Pseudomonas taiwanensis.
